Organism: Acer truncatum
Source: MapMan bin assignment (PLAZA 5.0)

Genes assigned to this bin (2):
- Atru.chr10.2350
- Atru.chr12.213

MapMan bin: Protein biosynthesis > ribosome biogenesis > large ribosomal subunit (LSU) > LSU proteome > component RPL10
Identifier: 17.1.2.1.9
Parent bin: Protein biosynthesis > ribosome biogenesis > large ribosomal subunit (LSU) > LSU proteome
